# Notch signaling pathway - Crocuta crocuta (spotted hyena)
KEGG pathway ccru04330
Organism: Crocuta crocuta (spotted hyena) (Eukaryotes > Animals > Mammals > Carnivora)
Derived from the reference map by orthology, which does not show that the pathway is active here.
Only part of this genome's gene assignments is listed here.
Class: Environmental Information Processing > Signal transduction

## Interactions and regulation (reference wiring, genes placed by orthology)
- Key: -> activation, -| inhibition, => induced expression, =| repressed expression, --- binding, -+- dissociation, ..> indirect effect, -/- lost interaction, ... state change.
- RFNG/LFNG/MFNG -> NOTCH1 group (NOTCH1, NOTCH2, NOTCH3, NOTCH4) (inhibition)
- NOTCH1 group -> DTX1 group (DTX1, DTX4, DTX3, DTX3L, DTX2)
- NOTCH1 group is linked to RBPJL/RBPJ via Notch intracellular domain
- RBPJL/RBPJ => HES1/HES5; PTCRA; HEYL/HEY2/HEY1
- RBPJL/RBPJ --- SNW1
- DLL1/DLL4/DLL3 -> NOTCH1 group
- JAG1/JAG2 -> NOTCH1 group (inhibition)
- NUMB/NUMBL -| NOTCH1 group
- ITCH -| NOTCH1 group (ubiquitination)
- the complex of APH1B/APH1A + PSEN1/PSEN2 + PSENEN + NCSTN -> NOTCH1 group
- EP300 group (EP300, CREBBP, KAT2B, KAT2A) -> RBPJL/RBPJ
- DVL2/DVL3/DVL1 -| NOTCH1 group
- SPEN -| RBPJL/RBPJ
- the complex of HDAC1/HDAC2 + CTBP1/CTBP2 -| RBPJL/RBPJ
- HES1 -| RBPJL/RBPJ
- the complex of HDAC1/HDAC2 + TLE3 group (TLE3, TLE2, TLE6, TLE7, 144227664 [GRO], 144227666 [GRO]) -| RBPJL/RBPJ
- the complex of HDAC1/HDAC2 + NCOR2 -| RBPJL/RBPJ
- ATXN1L/ATXN1 -| RBPJL/RBPJ

## Genes
- DVL2 (144217219): segment polarity protein dishevelled [K02353]
- DVL3 (144223633): segment polarity protein dishevelled [K02353]
- DVL1 (144231445): segment polarity protein dishevelled [K02353]
- NOTCH1 (144222600): Notch 1 [K02599]
- CTBP1 (144220271): C-terminal binding protein [K04496; EC 1.1.1.428]
- CTBP2 (144230653): C-terminal binding protein [K04496; EC 1.1.1.428]
- TLE3 (144216891): groucho [K04497]
- TLE2 (144219018): groucho [K04497]
- TLE6 (144221406): groucho [K04497]
- TLE7 (144225176): groucho [K04497]
- 144227664: groucho [K04497]
- 144227666: groucho [K04497]
- EP300 (144226488): E1A/CREB-binding protein [K04498; EC 2.3.1.48]
- CREBBP (144230418): E1A/CREB-binding protein [K04498; EC 2.3.1.48]
- PSEN1 (144220527): presenilin 1 [K04505; EC 3.4.23.-]
- PSEN2 (144244521): presenilin 2 [K04522; EC 3.4.23.-]
- ITCH (144235724): E3 ubiquitin-protein ligase Itchy [K05632; EC 2.3.2.26]
- RFNG (144224667): fringe [K05948; EC 2.4.1.222]
- LFNG (144227250): fringe [K05948; EC 2.4.1.222]
- MFNG (144229953): fringe [K05948; EC 2.4.1.222]
- DLL1 (144226086): delta [K06051]
- DLL4 (144231960): delta [K06051]
- DLL3 (144239555): delta [K06051]
- JAG1 (144223050): jagged-1 [K06052]
- RBPJL (144232420): recombining binding protein suppressor of hairless [K06053]
- RBPJ (144241921): recombining binding protein suppressor of hairless [K06053]
- HES1 (144223677): hairy and enhancer of split 1 [K06054]
- HES5 (144231500): hairy and enhancer of split 5 [K06055]
- PTCRA (144232191): pre T-cell antigen receptor alpha [K06056]
- NUMB (144220510): numb [K06057]
- NUMBL (144239544): numb [K06057]
- DTX1 (144218128): deltex [K06058; EC 2.3.2.27]
- DTX4 (144218839): deltex [K06058; EC 2.3.2.27]
- DTX3 (144226218): deltex [K06058; EC 2.3.2.27]
- DTX3L (144234328): deltex [K06058; EC 2.3.2.27]
- DTX2 (144242791): deltex [K06058; EC 2.3.2.27]
- KAT2B (144220606): histone acetyltransferase [K06062; EC 2.3.1.48]
- KAT2A (144244063): histone acetyltransferase [K06062; EC 2.3.1.48]
- SNW1 (144220414): SNW domain-containing protein 1 [K06063]
- NCOR2 (144218138): nuclear receptor co-repressor 2 [K06065]
- HDAC1 (144231130): histone deacetylase 1/2 [K06067; EC 3.5.1.98]
- HDAC2 (144244701): histone deacetylase 1/2 [K06067; EC 3.5.1.98]
- PSENEN (144239676): presenilin enhancer 2 [K06170]
- NCSTN (144228282): nicastrin [K06171]
- APH1B (144217856): gamma-secretase subunit APH-1 [K06172]
- APH1A (144238678): gamma-secretase subunit APH-1 [K06172]
- HEYL (144221478): hairy and enhancer of split related with YRPW motif [K09091]
- HEY2 (144222192): hairy and enhancer of split related with YRPW motif [K09091]
- HEY1 (144240018): hairy and enhancer of split related with YRPW motif [K09091]
- NOTCH2 (144234312): Notch 2 [K20994]
- NOTCH3 (144237912): Notch 3 [K20995]
- NOTCH4 (144229015): Notch 4 [K20996]
- JAG2 (144225517): jagged-2 [K21635]
- ATXN1L (144225181): ataxin-1 [K23616]
- ATXN1 (144236353): ataxin-1 [K23616]
- SPEN (144241055): Msx2-interacting protein [K25100]
